One subsystem of Path2Models BMID000000140253, a genome-scale metabolic model of Rahnella sp. (strain Y9602): 46 reactions and 49 genes.
The model assigns no subsystems; reactions are grouped by the KEGG pathway of their KEGG reaction, so a group may be only a fragment of its pathway. Arrows are two-way because the pipeline did not curate directions.

reaction | equation | compartment | EC | gene rule | PMID
GDP-mannose 4,6-hydro-lyase (GDP-4-dehydro-6-deoxy-D-mannose-forming) | H2O + GDP-4-dehydro-6-deoxy-alpha-D-mannose(2-) <=> GDP-alpha-D-mannose | intracellular | 4.2.1.47 | Rahaq_3588 | -
GTP:alpha-D-mannose-1-phosphate guanylyltransferase | H(+) + GTP + alpha-D-mannose 1-phosphate(2-) <=> diphosphate(3-) + GDP-alpha-D-mannose | intracellular | 2.7.7.13 | Rahaq_3592 | -
GDP:D-mannose-1-phosphate guanylyltransferase | H(+) + GDP-alpha-D-mannose + phosphate <=> H(+) + GDP(2-) + alpha-D-mannose 1-phosphate(2-) | intracellular | 2.7.7.22 | Rahaq_3592 | -
D-mannose 6-phosphate 1,6-phosphomutase | alpha-D-mannose 1-phosphate(2-) <=> D-mannopyranose 6-phosphate(2-) | intracellular | 5.4.2.8 | Rahaq_3591 or Rahaq_4211 | -
Protein-N(pai)-phosphohistidine:sugar N(pai)-phosphotransferase | 2 H(+) + D-mannopyranose 6-phosphate(2-) + Protein histidine <=> D-mannopyranose + Protein N(pi)-phospho-L-histidine | intracellular | 2.7.1.69 | Rahaq_2898 or Rahaq_2899 or Rahaq_2900 | -
Protein-N(pai)-phosphohistidine:sugar N(pai)-phosphotransferase | 2 H(+) + alpha-D-glucose 6-phosphate(2-) + Protein histidine <=> D-glucopyranose + Protein N(pi)-phospho-L-histidine | intracellular | 2.7.1.69 | Rahaq_0666 or Rahaq_0810 or Rahaq_1103 or Rahaq_1591 or Rahaq_2186 or Rahaq_2947 | -
Protein-N(pai)-phosphohistidine:sugar N(pai)-phosphotransferase | 2 H(+) + N-acetyl-beta-muramate 6-phosphate + Protein histidine <=> N-acetylmuramate + Protein N(pi)-phospho-L-histidine | intracellular | 2.7.1.69 | Rahaq_1103 | -
Protein-N(pai)-phosphohistidine:sugar N(pai)-phosphotransferase | 2 H(+) + N-acetyl-D-glucosamine 6-phosphate + Protein histidine <=> N-acetyl-D-glucosamine + Protein N(pi)-phospho-L-histidine | intracellular | 2.7.1.69 | Rahaq_3183 | -
D-Mannitol:NAD+ 2-oxidoreductase | H(+) + N-acetyl-D-glucosamine 6-phosphate + ADP <=> N-acetyl-D-glucosamine + ATP | intracellular | 2.7.1.59 | Rahaq_2657 | -
chitobiose N-acetylglucosaminohydrolase | N,N'-diacetylchitobiose + H2O <=> 2 N-acetyl-D-glucosamine | intracellular | 3.2.1.52 | Rahaq_2941 | -
D-Mannitol:NAD+ 2-oxidoreductase | H2O + chitin <=> N-acetyl-D-glucosamine + chitin | intracellular | 3.2.1.14 | Rahaq_3459 or Rahaq_3775 or Rahaq_3829 | -
[1,4-(N-Acetyl-beta-D-glucosaminyl)]n glycanohydrolase | H2O + chitin <=> N-acetyl-D-glucosaminide + chitin | intracellular | 3.2.1.14 | Rahaq_3459 or Rahaq_3775 or Rahaq_3829 | -
ATP:D-mannose 6-phosphotransferase | H(+) + D-mannopyranose 6-phosphate(2-) + ADP <=> D-mannopyranose + ATP | intracellular | 2.7.1.1, 2.7.1.7 | Rahaq_2898 or Rahaq_2899 or Rahaq_2900 | -
D-mannose-6-phosphate aldose-ketose-isomerase | beta-D-fructofuranose 6-phosphate(2-) <=> D-mannopyranose 6-phosphate(2-) | intracellular | 5.3.1.8 | Rahaq_2206 | -
UTP:alpha-D-glucose-1-phosphate uridylyltransferase | H(+) + diphosphate(3-) + UDP-D-glucose(2-) <=> H(+) + UTP (3-) + alpha-D-glucose 1-phosphate(2-) | intracellular | 2.7.7.9 | Rahaq_1748 | -
alpha-D-Glucose 1-phosphate 1,6-phosphomutase | alpha-D-glucose 6-phosphate(2-) <=> alpha-D-glucose 1-phosphate(2-) | intracellular | 5.4.2.10, 5.4.2.2, 5.4.2.5, 5.4.2.6, 5.4.2.8 | Rahaq_3173 | -
UDP-glucose:alpha-D-galactose-1-phosphate uridylyltransferase | alpha-D-galactose 1-phosphate(2-) + UDP-D-glucose(2-) <=> alpha-D-glucose 1-phosphate(2-) + UDP-alpha-D-galactose | intracellular | 2.7.7.12 | Rahaq_3121 | -
ATP:alpha-D-glucose-1-phosphate adenylyltransferase | H(+) + ATP + alpha-D-glucose 1-phosphate(2-) <=> diphosphate(3-) + ADP-D-glucose | intracellular | 2.7.7.27 | Rahaq_0204 | -
UTP:N-acetyl-alpha-D-glucosamine-1-phosphate uridylyltransferase | H(+) + diphosphate(3-) + UDP-N-acetyl-alpha-D-glucosamine(2-) <=> H(+) + UTP (3-) + N-acetyl-alpha-D-glucosamine 1-phosphate(2-) | intracellular | 2.7.7.23 | Rahaq_4418 | -
Acetyl-CoA:D-glucosamine-1-phosphate N-acetyltransferase | H(+) + CoA + N-acetyl-alpha-D-glucosamine 1-phosphate(2-) <=> acetyl-CoA(4-) + alpha-D-glucosamine 1-phosphate(1-) | intracellular | 2.3.1.157 | Rahaq_4418 | -
acetyl-CoA:D-glucosamine-6-phosphate N-acetyltransferase | H(+) + CoA + N-acetyl-D-glucosamine 6-phosphate <=> acetyl-CoA(4-) + 2-ammonio-2-deoxy-D-glucopyranose 6-phosphate(1-) | intracellular | 2.3.1.4 | Rahaq_3185 or Rahaq_5052 | -
L-glutamine:D-fructose-6-phosphate isomerase (deaminating) | L-glutamine zwitterion + beta-D-fructofuranose 6-phosphate(2-) <=> 2-ammonio-2-deoxy-D-glucopyranose 6-phosphate(1-) + L-glutamate | intracellular | 2.6.1.16 | Rahaq_4419 or Rahaq_2933 or Rahaq_3184 | -
D-glucosamine-6-phosphate aminohydrolase (ketol isomerizing) | H2O + 2-ammonio-2-deoxy-D-glucopyranose 6-phosphate(1-) <=> NH4(+) + beta-D-fructofuranose 6-phosphate(2-) | intracellular | 3.5.99.6 | Rahaq_3184 or Rahaq_2933 or Rahaq_4419 | -
alpha-D-Glucose 6-phosphate ketol-isomerase | beta-D-fructofuranose 6-phosphate(2-) <=> alpha-D-glucose 6-phosphate(2-) | intracellular | 5.3.1.9 | Rahaq_4100 | -
ATP:alpha-D-glucose 6-phosphotransferase | H(+) + alpha-D-glucose 6-phosphate(2-) + ADP <=> ATP + alpha-D-glucose | intracellular | 2.7.1.1, 2.7.1.2 | Rahaq_1130 | -
Polyphosphate:D-glucose 6-phosphotransferase | an oligophosphate + alpha-D-glucose <=> an oligophosphate + alpha-D-glucose 6-phosphate(2-) | intracellular | 2.7.1.63 | Rahaq_1130 | -
ATP:D-fructose 6-phosphotransferase | H(+) + ADP + beta-D-fructofuranose 6-phosphate(2-) <=> beta-D-fructofuranose + ATP | intracellular | 2.7.1.1, 2.7.1.4 | Rahaq_3400 or Rahaq_4819 | -
N-Acetyl-D-glucosamine-6-phosphate amidohydrolase | H2O + N-acetyl-D-glucosamine 6-phosphate <=> acetate + 2-ammonio-2-deoxy-D-glucopyranose 6-phosphate(1-) | intracellular | 3.5.1.25 | Rahaq_3185 or Rahaq_5052 | -
D-Glucosamine 1-phosphate 1,6-phosphomutase | alpha-D-glucosamine 1-phosphate(1-) <=> 2-ammonio-2-deoxy-D-glucopyranose 6-phosphate(1-) | intracellular | 5.4.2.10, 5.4.2.2 | Rahaq_0482 | -
R07659 | UDP-4-amino-4-deoxy-beta-L-arabinose + 2-oxoglutarate <=> UDP-beta-L-threo-pentopyranos-4-ulose(2-) + L-glutamate | intracellular | 2.6.1.87 | Rahaq_2823 | -
R07658 | NAD(+) + UDP-alpha-D-glucuronate(3-) <=> NADH(2-) + CO(2) + UDP-beta-L-threo-pentopyranos-4-ulose(2-) | intracellular | 1.1.1.305 | Rahaq_2821 | -
UDP-glucose:NAD+ 6-oxidoreductase | H2O + UDP-D-glucose(2-) + 2 NAD(+) <=> 3 H(+) + 2 NADH(2-) + UDP-alpha-D-glucuronate(3-) | intracellular | 1.1.1.22 | Rahaq_2646 | -
UDP-N-acetyl-D-mannosamine:NAD+ 1-oxidoreductase | H2O + 2 NAD(+) + UDP-N-acetyl-alpha-D-mannosamine <=> 3 H(+) + 2 NADH(2-) + UDP-N-acetyl-alpha-D-mannosaminouronate | intracellular | 1.1.1.336 | Rahaq_4259 | -
UDP-N-acetylmuramate:NADP+ oxidoreductase | H(+) + NADH(2-) + UDP-N-acetyl-3-O-(1-carboxylatovinyl)-alpha-D-glucosamine <=> UDP-N-acetyl-alpha-D-muramate + NAD(+) | intracellular | 1.1.1.158 | Rahaq_4144 | -
UDP-N-acetylmuramate:NADP+ oxidoreductase | H(+) + UDP-N-acetyl-3-O-(1-carboxylatovinyl)-alpha-D-glucosamine + NADPH <=> NADP(+) + UDP-N-acetyl-alpha-D-muramate | intracellular | 1.1.1.158 | Rahaq_4144 | -
UDP-glucuronate 4-epimerase | UDP-alpha-D-galacturonate <=> UDP-alpha-D-glucuronate(3-) | intracellular | 5.1.3.6 | Rahaq_2645 | -
UTP:alpha-D-galactose-1-phosphate uridylyltransferase | H(+) + diphosphate(3-) + UDP-alpha-D-galactose <=> H(+) + UTP (3-) + alpha-D-galactose 1-phosphate(2-) | intracellular | 2.7.7.10 | Rahaq_3121 | -
ATP:D-galactose 1-phosphotransferase | H(+) + alpha-D-galactose 1-phosphate(2-) + ADP <=> ATP + D-galactopyranose | intracellular | 2.7.1.6 | Rahaq_3122 | -
UDP-glucose 4-epimerase | UDP-D-glucose(2-) <=> UDP-alpha-D-galactose | intracellular | 5.1.3.2 | Rahaq_1751 or Rahaq_3120 | -
UDP-N-acetyl-D-glucosamine 2-epimerase | H2O + UDP-N-acetyl-alpha-D-glucosamine(2-) <=> H(+) + UDP + N-acetyl-alpha-D-mannosamine | intracellular | 3.2.1.-, 3.2.1.183, 5.1.3.14 | Rahaq_4260 | -
R07660 | H(+) + UDP-4-deoxy-4-formamido-beta-L-arabinose + (6S)-5,6,7,8-tetrahydrofolate <=> UDP-4-amino-4-deoxy-beta-L-arabinose + 10-formyltetrahydrofolate(2-) | intracellular | 2.1.2.13 | Rahaq_2821 | -
UDP-4-deoxy-4-formamido-L-arabinose:undecaprenyl-phosphate 4-deoxy-4-formamido-L-arabinosyltransferase | UDP-4-deoxy-4-formamido-beta-L-arabinose + ditrans,octacis-undecaprenyl phosphate <=> 4-deoxy-4-formamido-alpha-L-arabinopyranosyl di-trans,octa-cis-undecaprenyl phosphate + UDP | intracellular | 2.4.2.-, 2.7.8.30, 2.7.8.- | Rahaq_2822 | -
UDP-N-acetyl-D-glucosamine 2-epimerase | UDP-N-acetyl-alpha-D-glucosamine(2-) <=> UDP-N-acetyl-alpha-D-mannosamine | intracellular | 5.1.3.14 | Rahaq_4260 | -
Phosphoenolpyruvate:UDP-N-acetyl-D-glucosamine 1-carboxyvinyl-transferase | UDP-N-acetyl-alpha-D-glucosamine(2-) + phosphoenolpyruvate <=> UDP-N-acetyl-3-O-(1-carboxylatovinyl)-alpha-D-glucosamine + phosphate | intracellular | 2.5.1.7 | Rahaq_3967 | -
N-Acetyl-D-glucosamine 6-phosphate 2-epimerase | N-acetyl-D-glucosamine 6-phosphate <=> N-acetyl-D-mannosamine-6-phosphate | intracellular | 5.1.3.9 | Rahaq_0667 | -
N-acetylmuramate 6-phosphate hydro-lyase (N-acetyl-D-glucosamine 6-phosphate forming) | (R)-lactate + N-acetyl-D-glucosamine 6-phosphate <=> N-acetyl-beta-muramate 6-phosphate + H2O | intracellular | 4.2.1.126 | Rahaq_3427 | -

Genes: Rahaq_0666, Rahaq_0810, Rahaq_1103, Rahaq_1591, Rahaq_2186, Rahaq_2947, Rahaq_4100, Rahaq_3173, Rahaq_1130, Rahaq_1748, Rahaq_2646, Rahaq_2898, Rahaq_2899, Rahaq_2900, Rahaq_3400, Rahaq_4819, Rahaq_2206, Rahaq_3591, Rahaq_4211, Rahaq_3588, Rahaq_3592, Rahaq_1751, Rahaq_3120, Rahaq_3121, Rahaq_3122, Rahaq_4419, Rahaq_2933, Rahaq_3184, Rahaq_2645, Rahaq_0204, Rahaq_2657, Rahaq_4418, Rahaq_4260, Rahaq_3185, Rahaq_5052, Rahaq_0482, Rahaq_2823, Rahaq_2821, Rahaq_2822, Rahaq_4259, Rahaq_3967, Rahaq_4144, Rahaq_0667, Rahaq_3427, Rahaq_2941, Rahaq_3459, Rahaq_3775, Rahaq_3829, Rahaq_3183

Subsystem: Amino sugar and nucleotide sugar metabolism